Organism: Solanum lycopersicum
Source: MapMan bin assignment (MapMan store resource 539)

Genes assigned to this bin (3):
- LOC101260518 (small ribosomal subunit protein eS1)
- LOC101252719 (small ribosomal subunit protein eS1)
- LOC101268112 (small ribosomal subunit protein eS1)

MapMan bin: Protein biosynthesis > ribosome biogenesis > small ribosomal subunit (SSU) > SSU proteome > component eS1
Identifier: 17.1.3.1.1
Parent bin: Protein biosynthesis > ribosome biogenesis > small ribosomal subunit (SSU) > SSU proteome
